One subsystem of EMBL GEMs Idiomarina baltica OS145, a genome-scale metabolic model of Idiomarina baltica OS145: 16 reactions and 22 genes.
The model file names no subsystems; reactions are grouped by the subsystem or pathway that their identifiers have in BiGG, VMH, KEGG or MetaCyc, so a group may be only a fragment of its pathway.

1. Cytochrome oxidase bd (ubiquinol-8: 2 protons) (periplasm)
   2 H+ [cytosol] + 0.5 O2 [cytosol] + Ubiquinol-8 [cytosol] => H2O [cytosol] + Ubiquinone-8 [cytosol] + 2 H+ [periplasm]
   Genes: WP_006956405.1 and WP_006956406.1

2. Glucose dehydrogenase (ubiquinone-8 as acceptor) (periplasm)
   Ubiquinone-8 [cytosol] + D-Glucose [periplasm] + H2O [periplasm] => Ubiquinol-8 [cytosol] + D-Gluconate [periplasm] + H+ [periplasm]
   Genes: WP_006954724.1

3. L-Lactate dehydrogenase (ubiquinone), EC 1.1.2.3
   L-Lactate + Ubiquinone-8 => Pyruvate + Ubiquinol-8  (cytosol)
   Genes: WP_006955454.1

4. L-Lactate dehydrogenase (menaquinone), EC 1.1.2.3
   L-Lactate + Menaquinone 8 => Menaquinol 8 + Pyruvate  (cytosol)
   Genes: WP_006955454.1

5. NADH dehydrogenase (menaquinone-8 & 0 protons)
   H+ + Menaquinone 8 + NADH => Menaquinol 8 + NAD+  (cytosol)
   Genes: WP_006955489.1 or WP_006956674.1

6. NADH dehydrogenase (ubiquinone-8 )
   H+ + NADH + Ubiquinone-8 => NAD+ + Ubiquinol-8  (cytosol)
   Genes: WP_006956674.1

7. NADH dehydrogenase (demethylmenaquinone-8 & 0 protons)
   2-Demethylmenaquinone 8 + H+ + NADH => 2-Demethylmenaquinol 8 + NAD+  (cytosol)
   Genes: WP_006956674.1

8. NADPH Quinone Reductase (Ubiquinone-8)
   H+ + NADPH + Ubiquinone-8 => NADP+ + Ubiquinol-8  (cytosol)
   Genes: WP_006955918.1

9. NADPH Quinone Reductase (Menaquinone-8)
   H+ + Menaquinone 8 + NADPH => Menaquinol 8 + NADP+  (cytosol)
   Genes: WP_006955489.1

10. NAD transhydrogenase, EC 1.6.1.3
   NAD+ + NADPH => NADH + NADP+  (cytosol)
   Genes: WP_040487486.1

11. QRr
   H+ + NADPH + Ubiquinone => NADP+ + Ubiquinol  (cytosol)
   Genes: WP_006956092.1

12. Succinate dehyrdogenase
   FADH2 + Ubiquinone-8 => FAD + Ubiquinol-8  (cytosol)
   Genes: WP_006955520.1 and WP_006955521.1 and WP_006955522.1 and WP_040487923.1

13. Succinate dehydrogenase (irreversible)
   Ubiquinone-8 + Succinate => Fumarate + Ubiquinol-8  (cytosol)
   Genes: WP_006955520.1 and WP_006955521.1 and WP_006955522.1 and WP_040487923.1

14. Thioredoxin reductase (NADPH), EC 1.8.1.9
   H+ + NADPH + Oxidized thioredoxin => NADP+ + Reduced thioredoxin  (cytosol)
   Genes: WP_006955954.1 or (WP_006954425.1 and WP_006955954.1)

15. CYO1b
   0.5 O2 + 2 Ferrocytochrome c C42H53FeN8O6S2 => H2O + 2 Ferricytochrome c  (cytosol)
   Genes: WP_006953844.1 and WP_006953845.1 and WP_006953846.1 and WP_040487493.1

16. CYO1 KT
   2 H+ [cytosol] + Ubiquinol-8 [cytosol] + 2 Ferricytochrome c [cytosol] => Ubiquinone-8 [cytosol] + 2 H+ [periplasm] + 2 Ferrocytochrome c C42H53FeN8O6S2 [cytosol]
   Genes: WP_006956789.1 and WP_006956790.1 and WP_006956791.1

Subsystem: Oxidative Phosphorylation